A KEGG organism pathway
Organism: Malassezia globosa (Eukaryotes > Fungi > Basidiomycetes > Malasseziomycetes)
Genes are placed on KEGG's reference pathway by orthology. The organism may not use every step.

[Genes]
- MGL_0987: hypothetical protein [K03033]
- MGL_0046: hypothetical protein [K06693]
- MGL_0729: hypothetical protein [K03035]
- MGL_3486: hypothetical protein [K03036]
- MGL_3485: hypothetical protein [K03037]
- MGL_2506: hypothetical protein [K03038]
- MGL_0957: hypothetical protein [K03039]
- MGL_0266: hypothetical protein [K03030]
- MGL_2559: hypothetical protein [K03031]
- MGL_0965: hypothetical protein [K03029]
- MGL_3601: hypothetical protein [K03028]
- MGL_1949: hypothetical protein [K03032]
- MGL_0568: hypothetical protein [K03061]
- MGL_2160: hypothetical protein [K03062]
- MGL_0676: hypothetical protein [K03066]
- MGL_0468: hypothetical protein [K03064]
- MGL_0029: hypothetical protein [K03065]
- MGL_1064: hypothetical protein [K03063]
- MGL_3147: hypothetical protein [K06699]
- MGL_1988: hypothetical protein [K02730; EC 3.4.25.1]
- MGL_3020: hypothetical protein [K02726; EC 3.4.25.1]
- MGL_0993: hypothetical protein [K02728; EC 3.4.25.1]
- MGL_2789: hypothetical protein [K02731; EC 3.4.25.1]
- MGL_1134: hypothetical protein [K02729; EC 3.4.25.1]
- MGL_4101: hypothetical protein [K02725; EC 3.4.25.1]
- MGL_1871: hypothetical protein [K02727; EC 3.4.25.1]
- MGL_1602: hypothetical protein [K02738; EC 3.4.25.1]
- MGL_3705: hypothetical protein [K02739; EC 3.4.25.1]
- MGL_1479: hypothetical protein [K02735; EC 3.4.25.1]
- MGL_1281: hypothetical protein [K02734; EC 3.4.25.1]
- MGL_2412: hypothetical protein [K02737; EC 3.4.25.1]
- MGL_3172: hypothetical protein [K02732; EC 3.4.25.1]
- MGL_3606: hypothetical protein [K02736; EC 3.4.25.1]
- MGL_2628: hypothetical protein [K11599]

This pathway is Proteasome - Malassezia globosa.
KEGG pathway mgl03050
Class: Genetic Information Processing > Folding, sorting and degradation
